Organism: Solidesulfovibrio carbinoliphilus subsp. oakridgensis. Proteins placed by automatic annotation (unreviewed entries).

Sub-pathway: alpha-ribazole from 5,6-dimethylbenzimidazole
Step 1 of 2: nicotinate-nucleotide--dimethylbenzimidazole phosphoribosyltransferase (EC 2.4.2.21). Genes: cobT (DFW101_3007, G7Q750)
  5,6-dimethylbenzimidazole + nicotinate beta-D-ribonucleotide = alpha-ribazole 5'-phosphate + nicotinate + H(+) [RHEA:11196]

Pathway: alpha-ribazole biosynthesis (nucleoside biosynthesis) in Solidesulfovibrio carbinoliphilus subsp. oakridgensis.
